ABA biosynthesis and mediated signaling

Organism: Fragaria vesca
Source: Plant Reactome R-FVE-3899368

Inferred computationally, by protein orthology, from the curated rice pathway; names of forms and residue numbers follow that pathway's proteins.

Parent pathway: Hormone signaling, transport, and metabolism
Contains the pathways:
- Abscisic acid biosynthesis
- Abscisic acid (ABA) mediated signaling

Members (sub-pathways included) (16): mrna00666.1-v1.0-hybrid, mrna01934.1-v1.0-hybrid, mrna07500.1-v1.0-hybrid, mrna07687.1-v1.0-hybrid, mrna12691.1-v1.0-hybrid, mrna14429.1-v1.0-hybrid, mrna15427.1-v1.0-hybrid, mrna18254.1-v1.0-hybrid, mrna24096.1-v1.0-hybrid, mrna26820.1-v1.0-hybrid, mrna27440.1-v1.0-hybrid, mrna30595.1-v1.0-hybrid, mrna30616.1-v1.0-hybrid, mrna31335.1-v1.0-hybrid, mrna31902.1-v1.0-hybrid, mrna32325.1-v1.0-hybrid